Glycolysis in Methanomethylovorans hollandica DSM 15978

Genome GCF_000328665.1 (Euryarchaeota); 11 of 18 orthologous groups present.

- OxdD, Oxalate decarboxylase/archaeal phosphoglucose isomerase (COG2140; EC 5.3.1.9): METHO_RS09900 (WP_015325397.1, 243 aa)
  alpha-D-glucose 6-phosphate = beta-D-fructose 6-phosphate
- RbsK, 6-phosphofructokinase, ribokinase family (COG0524; EC 2.7.1.11): METHO_RS08100 (WP_015325048.1, 297 aa), METHO_RS10845 (WP_015325587.1, 179 aa)
  beta-D-fructose 6-phosphate + ATP = beta-D-fructose 1,6-bisphosphate + ADP + H(+)
- Pfk2, ADP-dependent 6-phosphofructokinase (COG4809; EC 2.7.1.146): METHO_RS09755 (WP_015325368.1, 445 aa), METHO_RS09760 (WP_015325369.1, 492 aa)
  beta-D-fructose 6-phosphate + ADP = beta-D-fructose 1,6-bisphosphate + AMP + H(+)
- FbaB, Fructose bisphosphate aldolase, class IA (COG1830; EC 4.1.2.13): METHO_RS01260 (WP_015323701.1, 263 aa), METHO_RS01325 (WP_015323714.1, 265 aa), METHO_RS02090 (WP_015323865.1, 307 aa)
  beta-D-fructose 1,6-bisphosphate = D-glyceraldehyde 3-phosphate + dihydroxyacetone phosphate
- TpiA, Triosephosphate isomerase (COG0149; EC 5.3.1.1): METHO_RS01295 (WP_048831187.1, 222 aa)
  D-glyceraldehyde 3-phosphate = dihydroxyacetone phosphate
- GapA, Glyceraldehyde-3-phosphate dehydrogenase (COG0057; EC 1.2.1.12): METHO_RS04285 (WP_015324299.1, 335 aa)
  D-glyceraldehyde 3-phosphate + phosphate + NAD(+) = (2R)-3-phospho-glyceroyl phosphate + NADH + H(+)
- Pgk, 3-phosphoglycerate kinase (COG0126; EC 2.7.2.3): METHO_RS02865 (WP_048831011.1, 418 aa)
  (2R)-3-phosphoglycerate + ATP = (2R)-3-phospho-glyceroyl phosphate + ADP
- GpmI, Phosphoglycerate mutase, BPG-independent (COG0696; EC 5.4.2.12): METHO_RS00730 (WP_015323602.1, 513 aa), METHO_RS05610 (WP_015324568.1, 486 aa)
  (2R)-2-phosphoglycerate = (2R)-3-phosphoglycerate
- ApgM, Phosphoglycerate mutase, BPG-independent, archaeal type (COG3635; EC 5.4.2.12): METHO_RS09975 (WP_015325412.1, 399 aa)
  (2R)-2-phosphoglycerate = (2R)-3-phosphoglycerate
- Eno, Enolase (COG0148; EC 4.2.1.11): METHO_RS01820 (WP_015323811.1, 425 aa)
  (2R)-2-phosphoglycerate = phosphoenolpyruvate + H2O
- PykF, Pyruvate kinase (COG0469; EC 2.7.1.40): METHO_RS09330 (WP_015325286.1, 479 aa)
  pyruvate + ATP = phosphoenolpyruvate + ADP + H(+)
Not found in this genome: Glk (COG0837), Hxk (COG5026), Pgi (COG0166), PfkA (COG0205), Fba (COG0191), Fba1 (COG3588), GpmA (COG0588)
